Tetrahydrofolate interconversion in Chryseobacterium cheonjiense

Class: One-carbon metabolism. Proteins placed by automatic annotation (unreviewed entries).

Member: glycine hydroxymethyltransferase (EC 2.1.2.1). Genes: glyA (HHL20_01365, A0A7Y0A3I4)
  (6R)-5,10-methylene-5,6,7,8-tetrahydrofolate + glycine + H2O = (6S)-5,6,7,8-tetrahydrofolate + L-serine [RHEA:15481]
Member: methylenetetrahydrofolate reductase (NADH) (EC 1.5.1.54); methylenetetrahydrofolate reductase [NAD(P)H] (EC 1.5.1.20). Genes: metF (HHL20_11050, A0A7Y0FJ68)
  (6S)-5-methyl-5,6,7,8-tetrahydrofolate + NAD(+) = (6R)-5,10-methylene-5,6,7,8-tetrahydrofolate + NADH + H(+) [RHEA:19821]
Member: methylenetetrahydrofolate dehydrogenase (NADP(+)) (EC 1.5.1.5); methenyltetrahydrofolate cyclohydrolase (EC 3.5.4.9). Genes: folD (HHL20_14235, A0A7Y0A871)
  (6R)-5,10-methylene-5,6,7,8-tetrahydrofolate + NADP(+) = (6R)-5,10-methenyltetrahydrofolate + NADPH [RHEA:22812]
  (6R)-5,10-methenyltetrahydrofolate + H2O = (6R)-10-formyltetrahydrofolate + H(+) [RHEA:23700]
